Organism: Antarcticibacterium arcticum. Proteins placed by automatic annotation (unreviewed entries).

Sub-pathway: lipid IV(A) from (3R)-3-hydroxytetradecanoyl-[acyl-carrier-protein] and UDP-N-acetyl-alpha-D-glucosamine
Step 2 of 6: UDP-3-O-acyl-N-acetylglucosamine deacetylase (EC 3.5.1.108); 3-hydroxyacyl-[acyl-carrier-protein] dehydratase (EC 4.2.1.59). Genes: fabZ (FK178_03655, A0A5B8YFY8)
  a UDP-3-O-[(3R)-3-hydroxyacyl]-N-acetyl-alpha-D-glucosamine + H2O = a UDP-3-O-[(3R)-3-hydroxyacyl]-alpha-D-glucosamine + acetate [RHEA:67816]
  a (3R)-hydroxyacyl-[ACP] = a (2E)-enoyl-[ACP] + H2O [RHEA:13097]
Step 6 of 6: tetraacyldisaccharide 4'-kinase (EC 2.7.1.130). Genes: lpxK (FK178_00375, A0A5B8YKQ1)
  a lipid A disaccharide + ATP = a lipid IVA + ADP + H(+) [RHEA:67840]

Pathway: lipid IV(A) biosynthesis (glycolipid biosynthesis) in Antarcticibacterium arcticum.
